Organism: Setaria italica
Source: MapMan bin assignment (PLAZA 5.0)

Component RPL3 (2):
Seita.7G290900, Seita.8G046000

Component RPL10a (3):
Seita.2G133400, Seita.5G389700, Seita.6G243700

Component RPL11 (2):
Seita.7G232800, Seita.5G144900

Component RPL12 (3):
Seita.7G222200, Seita.1G284700, Seita.7G078800

Component RPL13 (4):
Seita.5G275700, Seita.5G276200, Seita.9G124000, Seita.2G142100

Component RPL13a (2):
Seita.2G002600, Seita.9G087700

Component RPL14 (2):
Seita.7G166100, Seita.1G238800

Component RPL15 (2):
Seita.2G317300, Seita.2G046800

Component RPL17 (5):
Seita.5G119300, Seita.6G112100, Seita.6G222100, Seita.7G314300, Seita.8G022000

Component RPL18 (3):
Seita.2G430300, Seita.7G267500, Seita.9G410200

Component RPL18a (3):
Seita.3G145500 Seita.5G262600 Seita.8G085600

Component RPL4 (3):
Seita.2G055300, Seita.9G056000, Seita.2G107700

Component RPL19 (4):
Seita.2G181800, Seita.2G181900, Seita.3G034600, Seita.4G043900

Component RPL21 (2):
Seita.9G544700, Seita.9G229600

Component RPL22 (2):
Seita.9G409100, Seita.2G429500

Component RPL23 (3):
Seita.1G363100, Seita.9G228700, Seita.9G546200

Component RPL23a (2):
Seita.1G230300, Seita.7G156000

Component RPL24 (1):
Seita.9G021600

Component RPL26 (1):
Seita.5G096600

Component RPL27 (1):
Seita.4G160400

Component RPL27a (2):
Seita.1G073500, Seita.2G387500

Component RPL28 (2):
Seita.5G288600 Seita.3G162800

Component RPL5 (2):
Seita.5G112300, Seita.5G413500

Component RPL29 (2):
Seita.3G276200, Seita.5G025800

Component RPL30 (2):
Seita.3G197300 Seita.5G043000

Component RPL31 (3):
Seita.1G297300, Seita.4G139300, Seita.6G204000

Component RPL32 (4):
Seita.2G262900, Seita.6G218600, Seita.6G217300, Seita.2G262800

Component RPL34 (4):
Seita.2G204000 Seita.6G057100 Seita.6G160000 Seita.7G124100

Component RPL35 (2):
Seita.7G064700, Seita.1G166300

Component RPL35a (3):
Seita.1G344200, Seita.3G153000, Seita.4G043000

Component RPL36 (3):
Seita.9G033300, Seita.3G217000, Seita.5G376500

Component RPL36a (2):
Seita.2G122900 Seita.9G438600

Component RPL37 (3):
Seita.1G119400, Seita.1G120600, Seita.1G363500

Component RPL6 (2):
Seita.7G134600, Seita.1G214900

Component RPL37a (2):
Seita.7G069200, Seita.5G271000

Component RPL38 (5):
Seita.2G274700, Seita.2G333600, Seita.2G344700, Seita.3G185900, Seita.6G231700

Component RPL39 (3):
Seita.1G351900, Seita.4G051300, Seita.6G104600

Component RPL40 (8):
Seita.9G478400, Seita.2G321100, Seita.2G302900, Seita.2G183800, Seita.2G133700, Seita.2G183700, Seita.2G183600, Seita.2G321300

Component RPP0 (2):
Seita.6G075100, Seita.2G417900

Component RPP1 (1):
Seita.6G085600

Component RPP2 (5):
Seita.7G089200, Seita.2G050500, Seita.6G192700, Seita.2G097600, Seita.3G224100

Component RPP3 (1):
Seita.4G241800

Component RPL7 (4):
Seita.7G228400, Seita.6G231500, Seita.6G017200, Seita.1G117100

Component RPL7a (3):
Seita.2G267400, Seita.4G177300, Seita.6G224900

Component RPL8 (3):
Seita.2G112000, Seita.3G173600, Seita.3G330100

Component RPL9 (2):
Seita.1G003100 Seita.4G005200

Component RPL10 (4):
Seita.1G023800 Seita.3G099700 Seita.7G273300 Seita.8G124200

MapMan bin: Protein biosynthesis > ribosome biogenesis > large ribosomal subunit (LSU) > LSU proteome
Identifier: 17.1.2.1
Parent bin: Protein biosynthesis > ribosome biogenesis > large ribosomal subunit (LSU)
Child terms with annotated genes: Protein biosynthesis > ribosome biogenesis > large ribosomal subunit (LSU) > LSU proteome > component RPL3 (2); Protein biosynthesis > ribosome biogenesis > large ribosomal subunit (LSU) > LSU proteome > component RPL10a (3); Protein biosynthesis > ribosome biogenesis > large ribosomal subunit (LSU) > LSU proteome > component RPL11 (2); Protein biosynthesis > ribosome biogenesis > large ribosomal subunit (LSU) > LSU proteome > component RPL12 (3); Protein biosynthesis > ribosome biogenesis > large ribosomal subunit (LSU) > LSU proteome > component RPL13 (4); Protein biosynthesis > ribosome biogenesis > large ribosomal subunit (LSU) > LSU proteome > component RPL13a (2); Protein biosynthesis > ribosome biogenesis > large ribosomal subunit (LSU) > LSU proteome > component RPL14 (2); Protein biosynthesis > ribosome biogenesis > large ribosomal subunit (LSU) > LSU proteome > component RPL15 (2); Protein biosynthesis > ribosome biogenesis > large ribosomal subunit (LSU) > LSU proteome > component RPL17 (5); Protein biosynthesis > ribosome biogenesis > large ribosomal subunit (LSU) > LSU proteome > component RPL18 (3); Protein biosynthesis > ribosome biogenesis > large ribosomal subunit (LSU) > LSU proteome > component RPL18a (3); Protein biosynthesis > ribosome biogenesis > large ribosomal subunit (LSU) > LSU proteome > component RPL4 (3); Protein biosynthesis > ribosome biogenesis > large ribosomal subunit (LSU) > LSU proteome > component RPL19 (4); Protein biosynthesis > ribosome biogenesis > large ribosomal subunit (LSU) > LSU proteome > component RPL21 (2); Protein biosynthesis > ribosome biogenesis > large ribosomal subunit (LSU) > LSU proteome > component RPL22 (2); Protein biosynthesis > ribosome biogenesis > large ribosomal subunit (LSU) > LSU proteome > component RPL23 (3); Protein biosynthesis > ribosome biogenesis > large ribosomal subunit (LSU) > LSU proteome > component RPL23a (2); Protein biosynthesis > ribosome biogenesis > large ribosomal subunit (LSU) > LSU proteome > component RPL24 (1); Protein biosynthesis > ribosome biogenesis > large ribosomal subunit (LSU) > LSU proteome > component RPL26 (1); Protein biosynthesis > ribosome biogenesis > large ribosomal subunit (LSU) > LSU proteome > component RPL27 (1); Protein biosynthesis > ribosome biogenesis > large ribosomal subunit (LSU) > LSU proteome > component RPL27a (2); Protein biosynthesis > ribosome biogenesis > large ribosomal subunit (LSU) > LSU proteome > component RPL28 (2); Protein biosynthesis > ribosome biogenesis > large ribosomal subunit (LSU) > LSU proteome > component RPL5 (2); Protein biosynthesis > ribosome biogenesis > large ribosomal subunit (LSU) > LSU proteome > component RPL29 (2); Protein biosynthesis > ribosome biogenesis > large ribosomal subunit (LSU) > LSU proteome > component RPL30 (2); Protein biosynthesis > ribosome biogenesis > large ribosomal subunit (LSU) > LSU proteome > component RPL31 (3); Protein biosynthesis > ribosome biogenesis > large ribosomal subunit (LSU) > LSU proteome > component RPL32 (4); Protein biosynthesis > ribosome biogenesis > large ribosomal subunit (LSU) > LSU proteome > component RPL34 (4); Protein biosynthesis > ribosome biogenesis > large ribosomal subunit (LSU) > LSU proteome > component RPL35 (2); Protein biosynthesis > ribosome biogenesis > large ribosomal subunit (LSU) > LSU proteome > component RPL35a (3); Protein biosynthesis > ribosome biogenesis > large ribosomal subunit (LSU) > LSU proteome > component RPL36 (3); Protein biosynthesis > ribosome biogenesis > large ribosomal subunit (LSU) > LSU proteome > component RPL36a (2); Protein biosynthesis > ribosome biogenesis > large ribosomal subunit (LSU) > LSU proteome > component RPL37 (3); Protein biosynthesis > ribosome biogenesis > large ribosomal subunit (LSU) > LSU proteome > component RPL6 (2); Protein biosynthesis > ribosome biogenesis > large ribosomal subunit (LSU) > LSU proteome > component RPL37a (2); Protein biosynthesis > ribosome biogenesis > large ribosomal subunit (LSU) > LSU proteome > component RPL38 (5); Protein biosynthesis > ribosome biogenesis > large ribosomal subunit (LSU) > LSU proteome > component RPL39 (3); Protein biosynthesis > ribosome biogenesis > large ribosomal subunit (LSU) > LSU proteome > component RPL40 (8); Protein biosynthesis > ribosome biogenesis > large ribosomal subunit (LSU) > LSU proteome > component RPP0 (2); Protein biosynthesis > ribosome biogenesis > large ribosomal subunit (LSU) > LSU proteome > component RPP1 (1); Protein biosynthesis > ribosome biogenesis > large ribosomal subunit (LSU) > LSU proteome > component RPP2 (5); Protein biosynthesis > ribosome biogenesis > large ribosomal subunit (LSU) > LSU proteome > component RPP3 (1); Protein biosynthesis > ribosome biogenesis > large ribosomal subunit (LSU) > LSU proteome > component RPL7 (4); Protein biosynthesis > ribosome biogenesis > large ribosomal subunit (LSU) > LSU proteome > component RPL7a (3); Protein biosynthesis > ribosome biogenesis > large ribosomal subunit (LSU) > LSU proteome > component RPL8 (3); Protein biosynthesis > ribosome biogenesis > large ribosomal subunit (LSU) > LSU proteome > component RPL9 (2); Protein biosynthesis > ribosome biogenesis > large ribosomal subunit (LSU) > LSU proteome > component RPL10 (4)
